Organism: Solanum lycopersicum
Source: TomatoCyc table of 20230103 (computationally predicted pathway/genome database)

Reaction steps:
1. 2 H+ + urea + H2O => 2 ammonium + CO2 (EC 3.5.1.5)
   enzyme: urease, encoded by Solyc05g014970.3

Genes (1): Solyc05g014970

This is the pathway urea degradation II

Identifier: PWY-5704
Pathway class: Urea Degradation
Evidence in the reference record: computational

Summary (from the reference record of this pathway):
Many organisms possess enzymes for the transformation of urea into ammonia and CO2. and urea carboxylase, respectively. urease catalyzes the ATP independent cleavage of the amide bonds of urea, forming ammonia and CO2 in a single step. Ureases have been described in plants, fungi, and bacteria, and have been extensively characterized. This enzyme is nickel dependent, and a number of accessory proteins are necessary for formation of the active enzyme [PMID 12896998, 17205208]. The enzyme is particularly important for the human pathogen Helicobacter pylori, which uses ammonia production by urease for raising the pH in its microenvironment, as well as for controlling the pH homeostasis within the cell [PMID 17464061]. In that organism, urease accounts for 10–15% of the total protein content of the cell [PMID 9155571]. The other route of urea conversion, catalyzed by urea carboxylase, has been reported for yeast, algae [PMID 5679987, 4556303, 6753831] and some bacteria [PMID 15090492]. It is described in urea degradation I.
